L-threonine degradation via oxydo-reductase pathway in Dyadobacter psychrophilus

Class: Amino-acid degradation. Proteins placed by automatic annotation (unreviewed entries).

Sub-pathway: glycine from L-threonine
Step 2 of 2: glycine C-acetyltransferase (EC 2.3.1.29). Genes: kbl (SAMN05660293_04479, A0A1T5GWU9)
  glycine + acetyl-CoA = (2S)-2-amino-3-oxobutanoate + CoA [RHEA:20736]
